L-isoleucine biosynthesis in Pseudoduganella namucuonensis

Class: Amino-acid biosynthesis. Proteins placed by automatic annotation (unreviewed entries).

Sub-pathway: 2-oxobutanoate from L-threonine
Step 1 of 1: threonine ammonia-lyase (EC 4.3.1.19). Genes: ilvA (SAMN05216552_101665, A0A1I7KCX2), ilvA (SAMN05216552_104213, A0A1I7LXT5)
  L-threonine = 2-oxobutanoate + NH4(+) [RHEA:22108]

Sub-pathway: L-isoleucine from 2-oxobutanoate
Step 1 of 4: acetolactate synthase (EC 2.2.1.6). Genes: SAMN05216552_1012135 (A0A1I7JPS8), SAMN05216552_1012136 (A0A1I7JPU8)
  2 pyruvate + H(+) = (2S)-2-acetolactate + CO2 [RHEA:25249]
Step 2 of 4: ketol-acid reductoisomerase (NADP(+)) (EC 1.1.1.86); ketol-acid reductoisomerase [NAD(P)(+)] (EC 1.1.1.383). Genes: ilvC (SAMN05216552_1012134, A0A1I7JPX6)
  (2R)-2,3-dihydroxy-3-methylbutanoate + NADP(+) = (2S)-2-acetolactate + NADPH + H(+) [RHEA:22068]
  (2R,3R)-2,3-dihydroxy-3-methylpentanoate + NADP(+) = (S)-2-ethyl-2-hydroxy-3-oxobutanoate + NADPH + H(+) [RHEA:13493]
Step 3 of 4: dihydroxy-acid dehydratase (EC 4.2.1.9). Genes: ilvD (SAMN05216552_100245, A0A1I7FHR5)
  (2R,3R)-2,3-dihydroxy-3-methylpentanoate = (S)-3-methyl-2-oxopentanoate + H2O [RHEA:27694]
  (2R)-2,3-dihydroxy-3-methylbutanoate = 3-methyl-2-oxobutanoate + H2O [RHEA:24809]
Step 4 of 4: branched-chain-amino-acid transaminase (EC 2.6.1.42). Genes: SAMN05216552_10428 (A0A1I7LXL3)
  L-leucine + 2-oxoglutarate = 4-methyl-2-oxopentanoate + L-glutamate [RHEA:18321]
  L-valine + 2-oxoglutarate = 3-methyl-2-oxobutanoate + L-glutamate [RHEA:24813]
  L-isoleucine + 2-oxoglutarate = (S)-3-methyl-2-oxopentanoate + L-glutamate [RHEA:24801]
